A KEGG organism pathway
Organism: Nesoenas mayeri (pink pigeon)
Derived from the reference map by orthology, which does not show that the pathway is active here.
Only part of this genome's gene assignments is listed here.

## Reactions
Phenylpyruvate <=> L-Phenylalanine. L-Phenylalanine + 2-Oxoglutarate <=> Phenylpyruvate + L-Glutamate (R00694, EC 2.6.1.1, 2.6.1.5). Catalysed by tyrosine aminotransferase: TAT (308044980); aspartate aminotransferase, mitochondrial: GOT2 (308045176).
3-(4-Hydroxyphenyl)pyruvate <=> L-Tyrosine. L-Tyrosine + 2-Oxoglutarate <=> 3-(4-Hydroxyphenyl)pyruvate + L-Glutamate (R00734, EC 2.6.1.1, 2.6.1.5). Catalysed by tyrosine aminotransferase: TAT; aspartate aminotransferase, mitochondrial: GOT2.

Name of this pathway: Phenylalanine, tyrosine and tryptophan biosynthesis - Nesoenas mayeri (pink pigeon)
KEGG pathway nmay00400
Class: Metabolism > Amino acid metabolism
